Reactions with no subsystem in Henningerozyma blattae (part 4 of 16)
Subsystem of ecModel_batch (Yeast-Species-GEMs, ec_Tetrapisispora_blattae_GEM), a genome-scale metabolic model of Henningerozyma blattae. It holds 3287 reactions and 553 genes.

609. inositolphosphotransferase (PI (1-18:0, 2-16:1) MIPC-B' (C26)), EC 2.-.-.-
   mannosylinositol phosphorylceramide B' (C26) [Golgi] + 1-phosphatidyl-1D-myo-inositol (1-18:0, 2-16:1) [Golgi membrane] -> inositol phosphomannosylinositol phosphoceramide B' (C26) [Golgi] + diglyceride (1-18:0, 2-16:1) [Golgi membrane]
   Genes: IPT1 [I2H694_TETBL]

610. inositolphosphotransferase (PI (1-18:1, 2-16:1) MIPC-B' (C26)), EC 2.-.-.-
   mannosylinositol phosphorylceramide B' (C26) [Golgi] + 1-phosphatidyl-1D-myo-inositol (1-18:1, 2-16:1) [Golgi membrane] -> inositol phosphomannosylinositol phosphoceramide B' (C26) [Golgi] + diglyceride (1-18:1, 2-16:1) [Golgi membrane]
   Genes: IPT1 [I2H694_TETBL]

611. inositolphosphotransferase (PI (1-16:0, 2-18:1) MIPC-B' (C26)), EC 2.-.-.-
   mannosylinositol phosphorylceramide B' (C26) [Golgi] + 1-phosphatidyl-1D-myo-inositol (1-16:0, 2-18:1) [Golgi membrane] -> inositol phosphomannosylinositol phosphoceramide B' (C26) [Golgi] + diglyceride (1-16:0, 2-18:1) [Golgi membrane]
   Genes: IPT1 [I2H694_TETBL]

612. inositolphosphotransferase (PI (1-16:1, 2-18:1) MIPC-B' (C26)), EC 2.-.-.-
   mannosylinositol phosphorylceramide B' (C26) [Golgi] + 1-phosphatidyl-1D-myo-inositol (1-16:1, 2-18:1) [Golgi membrane] -> inositol phosphomannosylinositol phosphoceramide B' (C26) [Golgi] + diglyceride (1-16:1, 2-18:1) [Golgi membrane]
   Genes: IPT1 [I2H694_TETBL]

613. inositolphosphotransferase (PI (1-18:0, 2-18:1) MIPC-B' (C26)), EC 2.-.-.-
   mannosylinositol phosphorylceramide B' (C26) [Golgi] + 1-phosphatidyl-1D-myo-inositol (1-18:0, 2-18:1) [Golgi membrane] -> inositol phosphomannosylinositol phosphoceramide B' (C26) [Golgi] + diglyceride (1-18:0, 2-18:1) [Golgi membrane]
   Genes: IPT1 [I2H694_TETBL]

614. inositolphosphotransferase (PI (1-18:1, 2-18:1) MIPC-B' (C26)), EC 2.-.-.-
   mannosylinositol phosphorylceramide B' (C26) [Golgi] + 1-phosphatidyl-1D-myo-inositol (1-18:1, 2-18:1) [Golgi membrane] -> inositol phosphomannosylinositol phosphoceramide B' (C26) [Golgi] + diglyceride (1-18:1, 2-18:1) [Golgi membrane]
   Genes: IPT1 [I2H694_TETBL]

615. mannosylinositol phosphorylceramide B' (C26) [Golgi] SLIME rxn
   mannosylinositol phosphorylceramide B' (C26) [Golgi] -> 1.10046 mannosylinositol phosphorylceramide backbone [Golgi] + 0.284483 C18:0 chain [cytoplasm] + 0.396698 C26:0 chain [cytoplasm]

616. MIPC transport
   mannosylinositol phosphorylceramide B' (C26) [Golgi] -> mannosylinositol phosphorylceramide B' (C26) [endoplasmic reticulum]

617. MIPC transport (reversible)
   mannosylinositol phosphorylceramide B' (C26) [endoplasmic reticulum] -> mannosylinositol phosphorylceramide B' (C26) [Golgi]

618. MIPC synthase, EC 2.-.-.-, 2.4.-.-
   GDP-alpha-D-mannose + inositol-P-ceramide B (C24) -> GDP + mannosylinositol phosphorylceramide B (C24)  (Golgi)
   Genes: (CSG2 [I2H8Y5_TETBL] and CSH1 [YBR161W]) or (CSG2 [I2H8Y5_TETBL] and SUR1 [I2H8C4_TETBL])

619. inositolphosphotransferase (PI (1-16:0, 2-16:1) MIPC-B (C24)), EC 2.-.-.-
   mannosylinositol phosphorylceramide B (C24) [Golgi] + 1-phosphatidyl-1D-myo-inositol (1-16:0, 2-16:1) [Golgi membrane] -> inositol phosphomannosylinositol phosphoceramide B (C24) [Golgi] + diglyceride (1-16:0, 2-16:1) [Golgi membrane]
   Genes: IPT1 [I2H694_TETBL]

620. inositol phosphomannosylinositol phosphoceramide B (C24) [Golgi] SLIME rxn
   inositol phosphomannosylinositol phosphoceramide B (C24) [Golgi] -> 1.31453 inositol phosphomannosylinositol phosphoceramide backbone [Golgi] + 0.284483 C18:0 chain [cytoplasm] + 0.368644 C24:0 chain [cytoplasm]

621. M(IP)2C transport
   inositol phosphomannosylinositol phosphoceramide B (C24) [Golgi] -> inositol phosphomannosylinositol phosphoceramide B (C24) [endoplasmic reticulum]

622. M(IP)2C transport (reversible)
   inositol phosphomannosylinositol phosphoceramide B (C24) [endoplasmic reticulum] -> inositol phosphomannosylinositol phosphoceramide B (C24) [Golgi]

623. inositolphosphotransferase (PI (1-16:1, 2-16:1) MIPC-B (C24)), EC 2.-.-.-
   mannosylinositol phosphorylceramide B (C24) [Golgi] + 1-phosphatidyl-1D-myo-inositol (1-16:1, 2-16:1) [Golgi membrane] -> inositol phosphomannosylinositol phosphoceramide B (C24) [Golgi] + diglyceride (1-16:1, 2-16:1) [Golgi membrane]
   Genes: IPT1 [I2H694_TETBL]

624. inositolphosphotransferase (PI (1-18:0, 2-16:1) MIPC-B (C24)), EC 2.-.-.-
   mannosylinositol phosphorylceramide B (C24) [Golgi] + 1-phosphatidyl-1D-myo-inositol (1-18:0, 2-16:1) [Golgi membrane] -> inositol phosphomannosylinositol phosphoceramide B (C24) [Golgi] + diglyceride (1-18:0, 2-16:1) [Golgi membrane]
   Genes: IPT1 [I2H694_TETBL]

625. inositolphosphotransferase (PI (1-18:1, 2-16:1) MIPC-B (C24)), EC 2.-.-.-
   mannosylinositol phosphorylceramide B (C24) [Golgi] + 1-phosphatidyl-1D-myo-inositol (1-18:1, 2-16:1) [Golgi membrane] -> inositol phosphomannosylinositol phosphoceramide B (C24) [Golgi] + diglyceride (1-18:1, 2-16:1) [Golgi membrane]
   Genes: IPT1 [I2H694_TETBL]

626. inositolphosphotransferase (PI (1-16:0, 2-18:1) MIPC-B (C24)), EC 2.-.-.-
   mannosylinositol phosphorylceramide B (C24) [Golgi] + 1-phosphatidyl-1D-myo-inositol (1-16:0, 2-18:1) [Golgi membrane] -> inositol phosphomannosylinositol phosphoceramide B (C24) [Golgi] + diglyceride (1-16:0, 2-18:1) [Golgi membrane]
   Genes: IPT1 [I2H694_TETBL]

627. inositolphosphotransferase (PI (1-16:1, 2-18:1) MIPC-B (C24)), EC 2.-.-.-
   mannosylinositol phosphorylceramide B (C24) [Golgi] + 1-phosphatidyl-1D-myo-inositol (1-16:1, 2-18:1) [Golgi membrane] -> inositol phosphomannosylinositol phosphoceramide B (C24) [Golgi] + diglyceride (1-16:1, 2-18:1) [Golgi membrane]
   Genes: IPT1 [I2H694_TETBL]

628. inositolphosphotransferase (PI (1-18:0, 2-18:1) MIPC-B (C24)), EC 2.-.-.-
   mannosylinositol phosphorylceramide B (C24) [Golgi] + 1-phosphatidyl-1D-myo-inositol (1-18:0, 2-18:1) [Golgi membrane] -> inositol phosphomannosylinositol phosphoceramide B (C24) [Golgi] + diglyceride (1-18:0, 2-18:1) [Golgi membrane]
   Genes: IPT1 [I2H694_TETBL]

629. inositolphosphotransferase (PI (1-18:1, 2-18:1) MIPC-B (C24)), EC 2.-.-.-
   mannosylinositol phosphorylceramide B (C24) [Golgi] + 1-phosphatidyl-1D-myo-inositol (1-18:1, 2-18:1) [Golgi membrane] -> inositol phosphomannosylinositol phosphoceramide B (C24) [Golgi] + diglyceride (1-18:1, 2-18:1) [Golgi membrane]
   Genes: IPT1 [I2H694_TETBL]

630. mannosylinositol phosphorylceramide B (C24) [Golgi] SLIME rxn
   mannosylinositol phosphorylceramide B (C24) [Golgi] -> 1.07241 mannosylinositol phosphorylceramide backbone [Golgi] + 0.284483 C18:0 chain [cytoplasm] + 0.368644 C24:0 chain [cytoplasm]

631. MIPC transport
   mannosylinositol phosphorylceramide B (C24) [Golgi] -> mannosylinositol phosphorylceramide B (C24) [endoplasmic reticulum]

632. MIPC transport (reversible)
   mannosylinositol phosphorylceramide B (C24) [endoplasmic reticulum] -> mannosylinositol phosphorylceramide B (C24) [Golgi]

633. MIPC synthase, EC 2.-.-.-, 2.4.-.-
   GDP-alpha-D-mannose + inositol-P-ceramide B (C26) -> GDP + mannosylinositol phosphorylceramide B (C26)  (Golgi)
   Genes: (CSG2 [I2H8Y5_TETBL] and CSH1 [YBR161W]) or (CSG2 [I2H8Y5_TETBL] and SUR1 [I2H8C4_TETBL])

634. inositolphosphotransferase (PI (1-16:0, 2-16:1) MIPC-B (C26)), EC 2.-.-.-
   mannosylinositol phosphorylceramide B (C26) [Golgi] + 1-phosphatidyl-1D-myo-inositol (1-16:0, 2-16:1) [Golgi membrane] -> inositol phosphomannosylinositol phosphoceramide B (C26) [Golgi] + diglyceride (1-16:0, 2-16:1) [Golgi membrane]
   Genes: IPT1 [I2H694_TETBL]

635. inositol phosphomannosylinositol phosphoceramide B (C26) [Golgi] SLIME rxn
   inositol phosphomannosylinositol phosphoceramide B (C26) [Golgi] -> 1.34258 inositol phosphomannosylinositol phosphoceramide backbone [Golgi] + 0.284483 C18:0 chain [cytoplasm] + 0.396698 C26:0 chain [cytoplasm]

636. M(IP)2C transport
   inositol phosphomannosylinositol phosphoceramide B (C26) [Golgi] -> inositol phosphomannosylinositol phosphoceramide B (C26) [endoplasmic reticulum]

637. M(IP)2C transport (reversible)
   inositol phosphomannosylinositol phosphoceramide B (C26) [endoplasmic reticulum] -> inositol phosphomannosylinositol phosphoceramide B (C26) [Golgi]

638. inositolphosphotransferase (PI (1-16:1, 2-16:1) MIPC-B (C26)), EC 2.-.-.-
   mannosylinositol phosphorylceramide B (C26) [Golgi] + 1-phosphatidyl-1D-myo-inositol (1-16:1, 2-16:1) [Golgi membrane] -> inositol phosphomannosylinositol phosphoceramide B (C26) [Golgi] + diglyceride (1-16:1, 2-16:1) [Golgi membrane]
   Genes: IPT1 [I2H694_TETBL]

639. inositolphosphotransferase (PI (1-18:0, 2-16:1) MIPC-B (C26)), EC 2.-.-.-
   mannosylinositol phosphorylceramide B (C26) [Golgi] + 1-phosphatidyl-1D-myo-inositol (1-18:0, 2-16:1) [Golgi membrane] -> inositol phosphomannosylinositol phosphoceramide B (C26) [Golgi] + diglyceride (1-18:0, 2-16:1) [Golgi membrane]
   Genes: IPT1 [I2H694_TETBL]

640. inositolphosphotransferase (PI (1-18:1, 2-16:1) MIPC-B (C26)), EC 2.-.-.-
   mannosylinositol phosphorylceramide B (C26) [Golgi] + 1-phosphatidyl-1D-myo-inositol (1-18:1, 2-16:1) [Golgi membrane] -> inositol phosphomannosylinositol phosphoceramide B (C26) [Golgi] + diglyceride (1-18:1, 2-16:1) [Golgi membrane]
   Genes: IPT1 [I2H694_TETBL]

641. inositolphosphotransferase (PI (1-16:0, 2-18:1) MIPC-B (C26)), EC 2.-.-.-
   mannosylinositol phosphorylceramide B (C26) [Golgi] + 1-phosphatidyl-1D-myo-inositol (1-16:0, 2-18:1) [Golgi membrane] -> inositol phosphomannosylinositol phosphoceramide B (C26) [Golgi] + diglyceride (1-16:0, 2-18:1) [Golgi membrane]
   Genes: IPT1 [I2H694_TETBL]

642. inositolphosphotransferase (PI (1-16:1, 2-18:1) MIPC-B (C26)), EC 2.-.-.-
   mannosylinositol phosphorylceramide B (C26) [Golgi] + 1-phosphatidyl-1D-myo-inositol (1-16:1, 2-18:1) [Golgi membrane] -> inositol phosphomannosylinositol phosphoceramide B (C26) [Golgi] + diglyceride (1-16:1, 2-18:1) [Golgi membrane]
   Genes: IPT1 [I2H694_TETBL]

643. inositolphosphotransferase (PI (1-18:0, 2-18:1) MIPC-B (C26)), EC 2.-.-.-
   mannosylinositol phosphorylceramide B (C26) [Golgi] + 1-phosphatidyl-1D-myo-inositol (1-18:0, 2-18:1) [Golgi membrane] -> inositol phosphomannosylinositol phosphoceramide B (C26) [Golgi] + diglyceride (1-18:0, 2-18:1) [Golgi membrane]
   Genes: IPT1 [I2H694_TETBL]

644. inositolphosphotransferase (PI (1-18:1, 2-18:1) MIPC-B (C26)), EC 2.-.-.-
   mannosylinositol phosphorylceramide B (C26) [Golgi] + 1-phosphatidyl-1D-myo-inositol (1-18:1, 2-18:1) [Golgi membrane] -> inositol phosphomannosylinositol phosphoceramide B (C26) [Golgi] + diglyceride (1-18:1, 2-18:1) [Golgi membrane]
   Genes: IPT1 [I2H694_TETBL]

645. mannosylinositol phosphorylceramide B (C26) [Golgi] SLIME rxn
   mannosylinositol phosphorylceramide B (C26) [Golgi] -> 1.10046 mannosylinositol phosphorylceramide backbone [Golgi] + 0.284483 C18:0 chain [cytoplasm] + 0.396698 C26:0 chain [cytoplasm]

646. MIPC transport
   mannosylinositol phosphorylceramide B (C26) [Golgi] -> mannosylinositol phosphorylceramide B (C26) [endoplasmic reticulum]

647. MIPC transport (reversible)
   mannosylinositol phosphorylceramide B (C26) [endoplasmic reticulum] -> mannosylinositol phosphorylceramide B (C26) [Golgi]

648. MIPC synthase, EC 2.-.-.-, 2.4.-.-
   GDP-alpha-D-mannose + inositol-P-ceramide C (C24) -> GDP + mannosylinositol phosphorylceramide C (C24)  (Golgi)
   Genes: (CSG2 [I2H8Y5_TETBL] and CSH1 [YBR161W]) or (CSG2 [I2H8Y5_TETBL] and SUR1 [I2H8C4_TETBL])

649. inositolphosphotransferase (PI (1-16:0, 2-16:1) MIPC-C (C24)), EC 2.-.-.-
   mannosylinositol phosphorylceramide C (C24) [Golgi] + 1-phosphatidyl-1D-myo-inositol (1-16:0, 2-16:1) [Golgi membrane] -> inositol phosphomannosylinositol phosphoceramide C (C24) [Golgi] + diglyceride (1-16:0, 2-16:1) [Golgi membrane]
   Genes: IPT1 [I2H694_TETBL]

650. inositol phosphomannosylinositol phosphoceramide C (C24) [Golgi] SLIME rxn
   inositol phosphomannosylinositol phosphoceramide C (C24) [Golgi] -> 1.33053 inositol phosphomannosylinositol phosphoceramide backbone [Golgi] + 0.284483 C18:0 chain [cytoplasm] + 0.368644 C24:0 chain [cytoplasm]

651. M(IP)2C transport
   inositol phosphomannosylinositol phosphoceramide C (C24) [Golgi] -> inositol phosphomannosylinositol phosphoceramide C (C24) [endoplasmic reticulum]

652. M(IP)2C transport (reversible)
   inositol phosphomannosylinositol phosphoceramide C (C24) [endoplasmic reticulum] -> inositol phosphomannosylinositol phosphoceramide C (C24) [Golgi]

653. inositolphosphotransferase (PI (1-16:1, 2-16:1) MIPC-C (C24)), EC 2.-.-.-
   mannosylinositol phosphorylceramide C (C24) [Golgi] + 1-phosphatidyl-1D-myo-inositol (1-16:1, 2-16:1) [Golgi membrane] -> inositol phosphomannosylinositol phosphoceramide C (C24) [Golgi] + diglyceride (1-16:1, 2-16:1) [Golgi membrane]
   Genes: IPT1 [I2H694_TETBL]

654. inositolphosphotransferase (PI (1-18:0, 2-16:1) MIPC-C (C24)), EC 2.-.-.-
   mannosylinositol phosphorylceramide C (C24) [Golgi] + 1-phosphatidyl-1D-myo-inositol (1-18:0, 2-16:1) [Golgi membrane] -> inositol phosphomannosylinositol phosphoceramide C (C24) [Golgi] + diglyceride (1-18:0, 2-16:1) [Golgi membrane]
   Genes: IPT1 [I2H694_TETBL]

655. inositolphosphotransferase (PI (1-18:1, 2-16:1) MIPC-C (C24)), EC 2.-.-.-
   mannosylinositol phosphorylceramide C (C24) [Golgi] + 1-phosphatidyl-1D-myo-inositol (1-18:1, 2-16:1) [Golgi membrane] -> inositol phosphomannosylinositol phosphoceramide C (C24) [Golgi] + diglyceride (1-18:1, 2-16:1) [Golgi membrane]
   Genes: IPT1 [I2H694_TETBL]

656. inositolphosphotransferase (PI (1-16:0, 2-18:1) MIPC-C (C24)), EC 2.-.-.-
   mannosylinositol phosphorylceramide C (C24) [Golgi] + 1-phosphatidyl-1D-myo-inositol (1-16:0, 2-18:1) [Golgi membrane] -> inositol phosphomannosylinositol phosphoceramide C (C24) [Golgi] + diglyceride (1-16:0, 2-18:1) [Golgi membrane]
   Genes: IPT1 [I2H694_TETBL]

657. inositolphosphotransferase (PI (1-16:1, 2-18:1) MIPC-C (C24)), EC 2.-.-.-
   mannosylinositol phosphorylceramide C (C24) [Golgi] + 1-phosphatidyl-1D-myo-inositol (1-16:1, 2-18:1) [Golgi membrane] -> inositol phosphomannosylinositol phosphoceramide C (C24) [Golgi] + diglyceride (1-16:1, 2-18:1) [Golgi membrane]
   Genes: IPT1 [I2H694_TETBL]

658. inositolphosphotransferase (PI (1-18:0, 2-18:1) MIPC-C (C24)), EC 2.-.-.-
   mannosylinositol phosphorylceramide C (C24) [Golgi] + 1-phosphatidyl-1D-myo-inositol (1-18:0, 2-18:1) [Golgi membrane] -> inositol phosphomannosylinositol phosphoceramide C (C24) [Golgi] + diglyceride (1-18:0, 2-18:1) [Golgi membrane]
   Genes: IPT1 [I2H694_TETBL]

659. inositolphosphotransferase (PI (1-18:1, 2-18:1) MIPC-C (C24)), EC 2.-.-.-
   mannosylinositol phosphorylceramide C (C24) [Golgi] + 1-phosphatidyl-1D-myo-inositol (1-18:1, 2-18:1) [Golgi membrane] -> inositol phosphomannosylinositol phosphoceramide C (C24) [Golgi] + diglyceride (1-18:1, 2-18:1) [Golgi membrane]
   Genes: IPT1 [I2H694_TETBL]

660. mannosylinositol phosphorylceramide C (C24) [Golgi] SLIME rxn
   mannosylinositol phosphorylceramide C (C24) [Golgi] -> 1.08841 mannosylinositol phosphorylceramide backbone [Golgi] + 0.284483 C18:0 chain [cytoplasm] + 0.368644 C24:0 chain [cytoplasm]

661. MIPC transport
   mannosylinositol phosphorylceramide C (C24) [Golgi] -> mannosylinositol phosphorylceramide C (C24) [endoplasmic reticulum]

662. MIPC transport (reversible)
   mannosylinositol phosphorylceramide C (C24) [endoplasmic reticulum] -> mannosylinositol phosphorylceramide C (C24) [Golgi]

663. MIPC synthase, EC 2.-.-.-, 2.4.-.-
   GDP-alpha-D-mannose + inositol-P-ceramide C (C26) -> GDP + mannosylinositol phosphorylceramide C (C26)  (Golgi)
   Genes: (CSG2 [I2H8Y5_TETBL] and CSH1 [YBR161W]) or (CSG2 [I2H8Y5_TETBL] and SUR1 [I2H8C4_TETBL])

664. inositolphosphotransferase (PI (1-16:0, 2-16:1) MIPC-C (C26)), EC 2.-.-.-
   mannosylinositol phosphorylceramide C (C26) [Golgi] + 1-phosphatidyl-1D-myo-inositol (1-16:0, 2-16:1) [Golgi membrane] -> inositol phosphomannosylinositol phosphoceramide C (C26) [Golgi] + diglyceride (1-16:0, 2-16:1) [Golgi membrane]
   Genes: IPT1 [I2H694_TETBL]

665. inositol phosphomannosylinositol phosphoceramide C (C26) [Golgi] SLIME rxn
   inositol phosphomannosylinositol phosphoceramide C (C26) [Golgi] -> 1.35858 inositol phosphomannosylinositol phosphoceramide backbone [Golgi] + 0.284483 C18:0 chain [cytoplasm] + 0.396698 C26:0 chain [cytoplasm]

666. M(IP)2C transport
   inositol phosphomannosylinositol phosphoceramide C (C26) [Golgi] -> inositol phosphomannosylinositol phosphoceramide C (C26) [endoplasmic reticulum]

667. M(IP)2C transport (reversible)
   inositol phosphomannosylinositol phosphoceramide C (C26) [endoplasmic reticulum] -> inositol phosphomannosylinositol phosphoceramide C (C26) [Golgi]

668. inositolphosphotransferase (PI (1-16:1, 2-16:1) MIPC-C (C26)), EC 2.-.-.-
   mannosylinositol phosphorylceramide C (C26) [Golgi] + 1-phosphatidyl-1D-myo-inositol (1-16:1, 2-16:1) [Golgi membrane] -> inositol phosphomannosylinositol phosphoceramide C (C26) [Golgi] + diglyceride (1-16:1, 2-16:1) [Golgi membrane]
   Genes: IPT1 [I2H694_TETBL]

669. inositolphosphotransferase (PI (1-18:0, 2-16:1) MIPC-C (C26)), EC 2.-.-.-
   mannosylinositol phosphorylceramide C (C26) [Golgi] + 1-phosphatidyl-1D-myo-inositol (1-18:0, 2-16:1) [Golgi membrane] -> inositol phosphomannosylinositol phosphoceramide C (C26) [Golgi] + diglyceride (1-18:0, 2-16:1) [Golgi membrane]
   Genes: IPT1 [I2H694_TETBL]

670. inositolphosphotransferase (PI (1-18:1, 2-16:1) MIPC-C (C26)), EC 2.-.-.-
   mannosylinositol phosphorylceramide C (C26) [Golgi] + 1-phosphatidyl-1D-myo-inositol (1-18:1, 2-16:1) [Golgi membrane] -> inositol phosphomannosylinositol phosphoceramide C (C26) [Golgi] + diglyceride (1-18:1, 2-16:1) [Golgi membrane]
   Genes: IPT1 [I2H694_TETBL]

671. inositolphosphotransferase (PI (1-16:0, 2-18:1) MIPC-C (C26)), EC 2.-.-.-
   mannosylinositol phosphorylceramide C (C26) [Golgi] + 1-phosphatidyl-1D-myo-inositol (1-16:0, 2-18:1) [Golgi membrane] -> inositol phosphomannosylinositol phosphoceramide C (C26) [Golgi] + diglyceride (1-16:0, 2-18:1) [Golgi membrane]
   Genes: IPT1 [I2H694_TETBL]

672. inositolphosphotransferase (PI (1-16:1, 2-18:1) MIPC-C (C26)), EC 2.-.-.-
   mannosylinositol phosphorylceramide C (C26) [Golgi] + 1-phosphatidyl-1D-myo-inositol (1-16:1, 2-18:1) [Golgi membrane] -> inositol phosphomannosylinositol phosphoceramide C (C26) [Golgi] + diglyceride (1-16:1, 2-18:1) [Golgi membrane]
   Genes: IPT1 [I2H694_TETBL]

673. inositolphosphotransferase (PI (1-18:0, 2-18:1) MIPC-C (C26)), EC 2.-.-.-
   mannosylinositol phosphorylceramide C (C26) [Golgi] + 1-phosphatidyl-1D-myo-inositol (1-18:0, 2-18:1) [Golgi membrane] -> inositol phosphomannosylinositol phosphoceramide C (C26) [Golgi] + diglyceride (1-18:0, 2-18:1) [Golgi membrane]
   Genes: IPT1 [I2H694_TETBL]

674. inositolphosphotransferase (PI (1-18:1, 2-18:1) MIPC-C (C26)), EC 2.-.-.-
   mannosylinositol phosphorylceramide C (C26) [Golgi] + 1-phosphatidyl-1D-myo-inositol (1-18:1, 2-18:1) [Golgi membrane] -> inositol phosphomannosylinositol phosphoceramide C (C26) [Golgi] + diglyceride (1-18:1, 2-18:1) [Golgi membrane]
   Genes: IPT1 [I2H694_TETBL]

675. mannosylinositol phosphorylceramide C (C26) [Golgi] SLIME rxn
   mannosylinositol phosphorylceramide C (C26) [Golgi] -> 1.11646 mannosylinositol phosphorylceramide backbone [Golgi] + 0.284483 C18:0 chain [cytoplasm] + 0.396698 C26:0 chain [cytoplasm]

676. MIPC transport
   mannosylinositol phosphorylceramide C (C26) [Golgi] -> mannosylinositol phosphorylceramide C (C26) [endoplasmic reticulum]

677. MIPC transport (reversible)
   mannosylinositol phosphorylceramide C (C26) [endoplasmic reticulum] -> mannosylinositol phosphorylceramide C (C26) [Golgi]

678. MIPC synthase, EC 2.-.-.-, 2.4.-.-
   GDP-alpha-D-mannose + inositol-P-ceramide D (C24) -> GDP + mannosylinositol phosphorylceramide D (C24)  (Golgi)
   Genes: (CSG2 [I2H8Y5_TETBL] and CSH1 [YBR161W]) or (CSG2 [I2H8Y5_TETBL] and SUR1 [I2H8C4_TETBL])

679. inositolphosphotransferase (PI (1-16:0, 2-16:1) MIPC-D (C24)), EC 2.-.-.-
   mannosylinositol phosphorylceramide D (C24) [Golgi] + 1-phosphatidyl-1D-myo-inositol (1-16:0, 2-16:1) [Golgi membrane] -> inositol phosphomannosylinositol phosphoceramide D (C24) [Golgi] + diglyceride (1-16:0, 2-16:1) [Golgi membrane]
   Genes: IPT1 [I2H694_TETBL]

680. inositol phosphomannosylinositol phosphoceramide D (C24) [Golgi] SLIME rxn
   inositol phosphomannosylinositol phosphoceramide D (C24) [Golgi] -> 1.34653 inositol phosphomannosylinositol phosphoceramide backbone [Golgi] + 0.284483 C18:0 chain [cytoplasm] + 0.368644 C24:0 chain [cytoplasm]

681. M(IP)2C transport
   inositol phosphomannosylinositol phosphoceramide D (C24) [Golgi] -> inositol phosphomannosylinositol phosphoceramide D (C24) [endoplasmic reticulum]

682. M(IP)2C transport (reversible)
   inositol phosphomannosylinositol phosphoceramide D (C24) [endoplasmic reticulum] -> inositol phosphomannosylinositol phosphoceramide D (C24) [Golgi]

683. inositolphosphotransferase (PI (1-16:1, 2-16:1) MIPC-D (C24)), EC 2.-.-.-
   mannosylinositol phosphorylceramide D (C24) [Golgi] + 1-phosphatidyl-1D-myo-inositol (1-16:1, 2-16:1) [Golgi membrane] -> inositol phosphomannosylinositol phosphoceramide D (C24) [Golgi] + diglyceride (1-16:1, 2-16:1) [Golgi membrane]
   Genes: IPT1 [I2H694_TETBL]

684. inositolphosphotransferase (PI (1-18:0, 2-16:1) MIPC-D (C24)), EC 2.-.-.-
   mannosylinositol phosphorylceramide D (C24) [Golgi] + 1-phosphatidyl-1D-myo-inositol (1-18:0, 2-16:1) [Golgi membrane] -> inositol phosphomannosylinositol phosphoceramide D (C24) [Golgi] + diglyceride (1-18:0, 2-16:1) [Golgi membrane]
   Genes: IPT1 [I2H694_TETBL]

685. inositolphosphotransferase (PI (1-18:1, 2-16:1) MIPC-D (C24)), EC 2.-.-.-
   mannosylinositol phosphorylceramide D (C24) [Golgi] + 1-phosphatidyl-1D-myo-inositol (1-18:1, 2-16:1) [Golgi membrane] -> inositol phosphomannosylinositol phosphoceramide D (C24) [Golgi] + diglyceride (1-18:1, 2-16:1) [Golgi membrane]
   Genes: IPT1 [I2H694_TETBL]

686. inositolphosphotransferase (PI (1-16:0, 2-18:1) MIPC-D (C24)), EC 2.-.-.-
   mannosylinositol phosphorylceramide D (C24) [Golgi] + 1-phosphatidyl-1D-myo-inositol (1-16:0, 2-18:1) [Golgi membrane] -> inositol phosphomannosylinositol phosphoceramide D (C24) [Golgi] + diglyceride (1-16:0, 2-18:1) [Golgi membrane]
   Genes: IPT1 [I2H694_TETBL]

687. inositolphosphotransferase (PI (1-16:1, 2-18:1) MIPC-D (C24)), EC 2.-.-.-
   mannosylinositol phosphorylceramide D (C24) [Golgi] + 1-phosphatidyl-1D-myo-inositol (1-16:1, 2-18:1) [Golgi membrane] -> inositol phosphomannosylinositol phosphoceramide D (C24) [Golgi] + diglyceride (1-16:1, 2-18:1) [Golgi membrane]
   Genes: IPT1 [I2H694_TETBL]

688. inositolphosphotransferase (PI (1-18:0, 2-18:1) MIPC-D (C24)), EC 2.-.-.-
   mannosylinositol phosphorylceramide D (C24) [Golgi] + 1-phosphatidyl-1D-myo-inositol (1-18:0, 2-18:1) [Golgi membrane] -> inositol phosphomannosylinositol phosphoceramide D (C24) [Golgi] + diglyceride (1-18:0, 2-18:1) [Golgi membrane]
   Genes: IPT1 [I2H694_TETBL]

689. inositolphosphotransferase (PI (1-18:1, 2-18:1) MIPC-D (C24)), EC 2.-.-.-
   mannosylinositol phosphorylceramide D (C24) [Golgi] + 1-phosphatidyl-1D-myo-inositol (1-18:1, 2-18:1) [Golgi membrane] -> inositol phosphomannosylinositol phosphoceramide D (C24) [Golgi] + diglyceride (1-18:1, 2-18:1) [Golgi membrane]
   Genes: IPT1 [I2H694_TETBL]

690. mannosylinositol phosphorylceramide D (C24) [Golgi] SLIME rxn
   mannosylinositol phosphorylceramide D (C24) [Golgi] -> 1.1044 mannosylinositol phosphorylceramide backbone [Golgi] + 0.284483 C18:0 chain [cytoplasm] + 0.368644 C24:0 chain [cytoplasm]

691. MIPC transport
   mannosylinositol phosphorylceramide D (C24) [Golgi] -> mannosylinositol phosphorylceramide D (C24) [endoplasmic reticulum]

692. MIPC transport (reversible)
   mannosylinositol phosphorylceramide D (C24) [endoplasmic reticulum] -> mannosylinositol phosphorylceramide D (C24) [Golgi]

693. MIPC synthase, EC 2.-.-.-, 2.4.-.-
   GDP-alpha-D-mannose + inositol-P-ceramide D (C26) -> GDP + mannosylinositol phosphorylceramide D (C26)  (Golgi)
   Genes: (CSG2 [I2H8Y5_TETBL] and CSH1 [YBR161W]) or (CSG2 [I2H8Y5_TETBL] and SUR1 [I2H8C4_TETBL])

694. inositolphosphotransferase (PI (1-16:0, 2-16:1) MIPC-D (C26)), EC 2.-.-.-
   mannosylinositol phosphorylceramide D (C26) [Golgi] + 1-phosphatidyl-1D-myo-inositol (1-16:0, 2-16:1) [Golgi membrane] -> inositol phosphomannosylinositol phosphoceramide D (C26) [Golgi] + diglyceride (1-16:0, 2-16:1) [Golgi membrane]
   Genes: IPT1 [I2H694_TETBL]

695. inositol phosphomannosylinositol phosphoceramide D (C26) [Golgi] SLIME rxn
   inositol phosphomannosylinositol phosphoceramide D (C26) [Golgi] -> 1.37458 inositol phosphomannosylinositol phosphoceramide backbone [Golgi] + 0.284483 C18:0 chain [cytoplasm] + 0.396698 C26:0 chain [cytoplasm]

696. M(IP)2C transport
   inositol phosphomannosylinositol phosphoceramide D (C26) [Golgi] -> inositol phosphomannosylinositol phosphoceramide D (C26) [endoplasmic reticulum]

697. M(IP)2C transport (reversible)
   inositol phosphomannosylinositol phosphoceramide D (C26) [endoplasmic reticulum] -> inositol phosphomannosylinositol phosphoceramide D (C26) [Golgi]

698. inositolphosphotransferase (PI (1-16:1, 2-16:1) MIPC-D (C26)), EC 2.-.-.-
   mannosylinositol phosphorylceramide D (C26) [Golgi] + 1-phosphatidyl-1D-myo-inositol (1-16:1, 2-16:1) [Golgi membrane] -> inositol phosphomannosylinositol phosphoceramide D (C26) [Golgi] + diglyceride (1-16:1, 2-16:1) [Golgi membrane]
   Genes: IPT1 [I2H694_TETBL]

699. inositolphosphotransferase (PI (1-18:0, 2-16:1) MIPC-D (C26)), EC 2.-.-.-
   mannosylinositol phosphorylceramide D (C26) [Golgi] + 1-phosphatidyl-1D-myo-inositol (1-18:0, 2-16:1) [Golgi membrane] -> inositol phosphomannosylinositol phosphoceramide D (C26) [Golgi] + diglyceride (1-18:0, 2-16:1) [Golgi membrane]
   Genes: IPT1 [I2H694_TETBL]

700. inositolphosphotransferase (PI (1-18:1, 2-16:1) MIPC-D (C26)), EC 2.-.-.-
   mannosylinositol phosphorylceramide D (C26) [Golgi] + 1-phosphatidyl-1D-myo-inositol (1-18:1, 2-16:1) [Golgi membrane] -> inositol phosphomannosylinositol phosphoceramide D (C26) [Golgi] + diglyceride (1-18:1, 2-16:1) [Golgi membrane]
   Genes: IPT1 [I2H694_TETBL]

701. inositolphosphotransferase (PI (1-16:0, 2-18:1) MIPC-D (C26)), EC 2.-.-.-
   mannosylinositol phosphorylceramide D (C26) [Golgi] + 1-phosphatidyl-1D-myo-inositol (1-16:0, 2-18:1) [Golgi membrane] -> inositol phosphomannosylinositol phosphoceramide D (C26) [Golgi] + diglyceride (1-16:0, 2-18:1) [Golgi membrane]
   Genes: IPT1 [I2H694_TETBL]

702. inositolphosphotransferase (PI (1-16:1, 2-18:1) MIPC-D (C26)), EC 2.-.-.-
   mannosylinositol phosphorylceramide D (C26) [Golgi] + 1-phosphatidyl-1D-myo-inositol (1-16:1, 2-18:1) [Golgi membrane] -> inositol phosphomannosylinositol phosphoceramide D (C26) [Golgi] + diglyceride (1-16:1, 2-18:1) [Golgi membrane]
   Genes: IPT1 [I2H694_TETBL]

703. inositolphosphotransferase (PI (1-18:0, 2-18:1) MIPC-D (C26)), EC 2.-.-.-
   mannosylinositol phosphorylceramide D (C26) [Golgi] + 1-phosphatidyl-1D-myo-inositol (1-18:0, 2-18:1) [Golgi membrane] -> inositol phosphomannosylinositol phosphoceramide D (C26) [Golgi] + diglyceride (1-18:0, 2-18:1) [Golgi membrane]
   Genes: IPT1 [I2H694_TETBL]

704. inositolphosphotransferase (PI (1-18:1, 2-18:1) MIPC-D (C26)), EC 2.-.-.-
   mannosylinositol phosphorylceramide D (C26) [Golgi] + 1-phosphatidyl-1D-myo-inositol (1-18:1, 2-18:1) [Golgi membrane] -> inositol phosphomannosylinositol phosphoceramide D (C26) [Golgi] + diglyceride (1-18:1, 2-18:1) [Golgi membrane]
   Genes: IPT1 [I2H694_TETBL]

705. mannosylinositol phosphorylceramide D (C26) [Golgi] SLIME rxn
   mannosylinositol phosphorylceramide D (C26) [Golgi] -> 1.13246 mannosylinositol phosphorylceramide backbone [Golgi] + 0.284483 C18:0 chain [cytoplasm] + 0.396698 C26:0 chain [cytoplasm]

706. MIPC transport
   mannosylinositol phosphorylceramide D (C26) [Golgi] -> mannosylinositol phosphorylceramide D (C26) [endoplasmic reticulum]

707. MIPC transport (reversible)
   mannosylinositol phosphorylceramide D (C26) [endoplasmic reticulum] -> mannosylinositol phosphorylceramide D (C26) [Golgi]

708. GDP-alpha-D-mannose transport (reversible)
   GDP-alpha-D-mannose [Golgi] -> GDP-alpha-D-mannose [cytoplasm]
   Genes: VRG4 [I2H400_TETBL]

709. GDP-alpha-D-mannose transport
   GDP-alpha-D-mannose [cytoplasm] -> GDP-alpha-D-mannose [Golgi]
   Genes: VRG4 [I2H400_TETBL]

710. GMP transport via proton symport (reversible)
   GMP [cytoplasm] + H+ [cytoplasm] -> H+ [extracellular] + GMP [extracellular]

711. GMP transport via proton symport
   H+ [extracellular] + GMP [extracellular] -> GMP [cytoplasm] + H+ [cytoplasm]

712. thioredoxin, EC 1.11.1.15
   hydrogen peroxide + TRX1 -> 2 H2O + TRX1 disulphide  (nucleus)
   Genes: (TRX2 [I2GZM0_TETBL] and DOT5 [I2GUU2_TETBL]) or (DOT5 [I2GUU2_TETBL] and TRX1 [YLR043C])

713. spontaneous kynurenic acid to quinaldic acid
   kynurenic acid -> quinaldic acid  (cytoplasm)

714. spontaneous 2-amino-3-carboxymuconate-6-semialdehyde to quinolinate
   2-amino-3-carboxymuconate-6-semialdehyde -> H2O + quinolinate  (cytoplasm)

715. quinolinate transport
   quinolinate [cytoplasm] -> quinolinate [mitochondrion]

716. quinolinate transport (reversible)
   quinolinate [mitochondrion] -> quinolinate [cytoplasm]

717. 2-enoyl-CoA hydratase (3-hydroxydecanoyl-CoA), EC 1.1.1.n12, 4.2.1.119
   H2O + trans-dec-2-enoyl-CoA -> (R)-3-hydroxydecanoyl-CoA  (peroxisome)
   Genes: FOX2 [I2H8L8_TETBL]

718. 3-hydroxyacyl-CoA dehydrogenase (3-oxodecanoyl-CoA), EC 1.1.1.n12, 4.2.1.119
   (R)-3-hydroxydecanoyl-CoA + NAD -> 3-oxodecanoyl-CoA + H+ + NADH  (peroxisome)
   Genes: FOX2 [I2H8L8_TETBL]

719. 2-enoyl-CoA hydratase (3-hydroxydodecanoyl-CoA), EC 1.1.1.n12, 4.2.1.119
   H2O + trans-dodec-2-enoyl-CoA -> (R)-3-hydroxylauroyl-CoA  (peroxisome)
   Genes: FOX2 [I2H8L8_TETBL]

720. 3-hydroxyacyl-CoA dehydrogenase (3-oxododecanoyl-CoA), EC 1.1.1.n12, 4.2.1.119
   (R)-3-hydroxylauroyl-CoA + NAD -> 3-oxolauroyl-CoA + H+ + NADH  (peroxisome)
   Genes: FOX2 [I2H8L8_TETBL]

721. 2-enoyl-CoA hydratase (3-hydroxytetradecanoyl-CoA), EC 1.1.1.n12, 4.2.1.119
   H2O + trans-tetradec-2-enoyl-CoA -> (S)-3-hydroxytetradecanoyl-CoA  (peroxisome)
   Genes: FOX2 [I2H8L8_TETBL]

722. 3-hydroxyacyl-CoA dehydrogenase (3-oxotetradecanoyl-CoA), EC 1.1.1.n12, 4.2.1.119
   (S)-3-hydroxytetradecanoyl-CoA + NAD -> 3-oxotetradecanoyl-CoA + H+ + NADH  (peroxisome)
   Genes: FOX2 [I2H8L8_TETBL]

723. 2-enoyl-CoA hydratase (3-hydroxyhexadecanoyl-CoA), EC 1.1.1.n12, 4.2.1.119
   H2O + hexadec-2-enoyl-CoA -> (S)-3-hydroxypalmitoyl-CoA  (peroxisome)
   Genes: FOX2 [I2H8L8_TETBL]

724. 3-hydroxyacyl-CoA dehydrogenase (3-oxohexadecanoyl-CoA), EC 1.1.1.n12, 4.2.1.119
   (S)-3-hydroxypalmitoyl-CoA + NAD -> 3-oxopalmitoyl-CoA + H+ + NADH  (peroxisome)
   Genes: FOX2 [I2H8L8_TETBL]

725. 2-enoyl-CoA hydratase (3-hydroxyoctadecanoyl-CoA), EC 1.1.1.n12, 4.2.1.119
   H2O + trans-octadec-2-enoyl-CoA -> 3-hydroxyoctadecanoyl-CoA  (peroxisome)
   Genes: FOX2 [I2H8L8_TETBL]

726. 3-hydroxyacyl-CoA dehydrogenase (3-oxooctadecanoyl-CoA), EC 1.1.1.n12, 4.2.1.119
   3-hydroxyoctadecanoyl-CoA + NAD -> 3-oxooctadecanoyl-CoA + H+ + NADH  (peroxisome)
   Genes: FOX2 [I2H8L8_TETBL]

727. 2-enoyl-CoA hydratase (3-hydroxyhexacosanoyl-CoA), EC 1.1.1.n12, 4.2.1.119
   H2O + trans-hexacos-2-enoyl-CoA -> (S)-3-hydroxyhexacosanoyl-CoA  (peroxisome)
   Genes: FOX2 [I2H8L8_TETBL]

728. 3-hydroxyacyl-CoA dehydrogenase (3-oxohexacosanoyl-CoA), EC 1.1.1.n12, 4.2.1.119
   (S)-3-hydroxyhexacosanoyl-CoA + NAD -> 3-oxohexacosanoyl-CoA + H+ + NADH  (peroxisome)
   Genes: FOX2 [I2H8L8_TETBL]

729. 2-enoyl-CoA hydratase (3-hydroxybutanoyl-CoA), EC 1.1.1.n12, 4.2.1.119
   H2O + but-2-enoyl-CoA -> (R)-3-hydroxybutanoyl-CoA  (peroxisome)
   Genes: FOX2 [I2H8L8_TETBL]

730. 3-hydroxyacyl-CoA dehydrogenase (3-oxobutanoyl-CoA), EC 1.1.1.n12, 4.2.1.119
   NAD + (R)-3-hydroxybutanoyl-CoA -> H+ + NADH + acetoacetyl-CoA  (peroxisome)
   Genes: FOX2 [I2H8L8_TETBL]

731. 2-enoyl-CoA hydratase (3-hydroxyhexanoyl-CoA), EC 1.1.1.n12, 4.2.1.119
   H2O + trans-hex-2-enoyl-CoA -> (R)-3-hydroxyhexanoyl-CoA  (peroxisome)
   Genes: FOX2 [I2H8L8_TETBL]

732. 3-hydroxyacyl-CoA dehydrogenase (3-oxohexanoyl-CoA), EC 1.1.1.n12, 4.2.1.119
   NAD + (R)-3-hydroxyhexanoyl-CoA -> H+ + NADH + 3-oxohexanoyl-CoA  (peroxisome)
   Genes: FOX2 [I2H8L8_TETBL]

733. 2-enoyl-CoA hydratase (3-hydroxyoctanoyl-CoA), EC 1.1.1.n12, 4.2.1.119
   H2O + trans-oct-2-enoyl-CoA -> (R)-3-hydroxyoctanoyl-CoA  (peroxisome)
   Genes: FOX2 [I2H8L8_TETBL]

734. 3-hydroxyacyl-CoA dehydrogenase (3-oxooctanoyl-CoA), EC 1.1.1.n12, 4.2.1.119
   NAD + (R)-3-hydroxyoctanoyl-CoA -> H+ + NADH + 3-oxooctanoyl-CoA  (peroxisome)
   Genes: FOX2 [I2H8L8_TETBL]

735. 2-enoyl-CoA hydratase (3-hydroxyicosanoyl-CoA), EC 1.1.1.n12, 4.2.1.119
   H2O + trans-icos-2-enoyl-CoA -> (R)-3-hydroxyicosanoyl-CoA  (peroxisome)
   Genes: FOX2 [I2H8L8_TETBL]

736. 3-hydroxyacyl-CoA dehydrogenase (3-oxoicosanoyl-CoA), EC 1.1.1.n12, 4.2.1.119
   NAD + (R)-3-hydroxyicosanoyl-CoA -> H+ + NADH + 3-oxoicosanoyl-CoA  (peroxisome)
   Genes: FOX2 [I2H8L8_TETBL]

737. 2-enoyl-CoA hydratase (3-hydroxydocosanoyl-CoA), EC 1.1.1.n12, 4.2.1.119
   H2O + trans-docos-2-enoyl-CoA -> (R)-3-hydroxydocosanoyl-CoA  (peroxisome)
   Genes: FOX2 [I2H8L8_TETBL]

738. 3-hydroxyacyl-CoA dehydrogenase (3-oxodocosanoyl-CoA), EC 1.1.1.n12, 4.2.1.119
   NAD + (R)-3-hydroxydocosanoyl-CoA -> H+ + NADH + 3-oxodocosanoyl-CoA  (peroxisome)
   Genes: FOX2 [I2H8L8_TETBL]

739. 2-enoyl-CoA hydratase (3-hydroxytetracosanoyl-CoA), EC 1.1.1.n12, 4.2.1.119
   H2O + trans-tetracos-2-enoyl-CoA -> (R)-3-hydroxytetracosanoyl-CoA  (peroxisome)
   Genes: FOX2 [I2H8L8_TETBL]

740. 3-hydroxyacyl-CoA dehydrogenase (3-oxotetracosanoyl-CoA), EC 1.1.1.n12, 4.2.1.119
   NAD + (R)-3-hydroxytetracosanoyl-CoA -> H+ + NADH + 3-oxotetracosanoyl-CoA  (peroxisome)
   Genes: FOX2 [I2H8L8_TETBL]

741. 2-enoyl-CoA hydratase (3-hydroxy-cis-hexadec-9-enoyl-CoA), EC 1.1.1.n12, 4.2.1.119
   H2O + trans-2,cis-9-hexadecadienoyl-CoA -> (R)-3-hydroxy-cis-hexadec-9-enoyl-CoA  (peroxisome)
   Genes: FOX2 [I2H8L8_TETBL]

742. 3-hydroxyacyl-CoA dehydrogenase (3-oxo-cis-hexadec-9-enoyl-CoA), EC 1.1.1.n12, 4.2.1.119
   NAD + (R)-3-hydroxy-cis-hexadec-9-enoyl-CoA -> H+ + NADH + 3-oxo-cis-hexadec-9-enoyl-CoA  (peroxisome)
   Genes: FOX2 [I2H8L8_TETBL]

743. 2-enoyl-CoA hydratase (3-hydroxy-cis-tetradec-7-enoyl-CoA), EC 1.1.1.n12, 4.2.1.119
   H2O + trans-2,cis-7-tetradecadienoyl-CoA -> (R)-3-hydroxy-cis-tetradec-7-enoyl-CoA  (peroxisome)
   Genes: FOX2 [I2H8L8_TETBL]

744. 3-hydroxyacyl-CoA dehydrogenase (3-oxo-cis-tetradec-7-enoyl-CoA), EC 1.1.1.n12, 4.2.1.119
   NAD + (R)-3-hydroxy-cis-tetradec-7-enoyl-CoA -> H+ + NADH + 3-oxo-cis-tetradec-7-enoyl-CoA  (peroxisome)
   Genes: FOX2 [I2H8L8_TETBL]

745. 2-enoyl-CoA hydratase (3-hydroxy-cis-dodec-5-enoyl-CoA), EC 1.1.1.n12, 4.2.1.119
   H2O + trans-2,cis-5-dodecadienoyl-CoA -> (R)-3-hydroxy-cis-dodec-5-enoyl-CoA  (peroxisome)
   Genes: FOX2 [I2H8L8_TETBL]

746. 3-hydroxyacyl-CoA dehydrogenase (3-oxo-cis-dodec-5-enoyl-CoA), EC 1.1.1.n12, 4.2.1.119
   NAD + (R)-3-hydroxy-cis-dodec-5-enoyl-CoA -> H+ + NADH + 3-oxo-cis-dodec-5-enoyl-CoA  (peroxisome)
   Genes: FOX2 [I2H8L8_TETBL]

747. 2-enoyl-CoA hydratase (3-hydroxy-cis-octadec-9-enoyl-CoA), EC 1.1.1.n12, 4.2.1.119
   H2O + trans-2,cis-9-octadecadienoyl-CoA -> (R)-3-hydroxy-cis-octadec-9-enoyl-CoA  (peroxisome)
   Genes: FOX2 [I2H8L8_TETBL]

748. 3-hydroxyacyl-CoA dehydrogenase (3-oxo-cis-octadec-9-enoyl-CoA), EC 1.1.1.n12, 4.2.1.119
   NAD + (R)-3-hydroxy-cis-octadec-9-enoyl-CoA -> H+ + NADH + 3-oxo-cis-octadec-9-enoyl-CoA  (peroxisome)
   Genes: FOX2 [I2H8L8_TETBL]

749. 2-enoyl-CoA hydratase (3-hydroxy-cis-hexadec-7-enoyl-CoA), EC 1.1.1.n12, 4.2.1.119
   H2O + trans-2,cis-7-hexadecadienoyl-CoA -> (R)-3-hydroxy-cis-hexadec-7-enoyl-CoA  (peroxisome)
   Genes: FOX2 [I2H8L8_TETBL]

750. 3-hydroxyacyl-CoA dehydrogenase (3-oxo-cis-hexadec-7-enoyl-CoA), EC 1.1.1.n12, 4.2.1.119
   NAD + (R)-3-hydroxy-cis-hexadec-7-enoyl-CoA -> H+ + NADH + 3-oxo-cis-hexadec-7-enoyl-CoA  (peroxisome)
   Genes: FOX2 [I2H8L8_TETBL]

751. 2-enoyl-CoA hydratase (3-hydroxy-cis-tetradec-5-enoyl-CoA), EC 1.1.1.n12, 4.2.1.119
   H2O + trans-2,cis-5-tetradecadienoyl-CoA -> (R)-3-hydroxy-cis-tetradec-5-enoyl-CoA  (peroxisome)
   Genes: FOX2 [I2H8L8_TETBL]

752. 3-hydroxyacyl-CoA dehydrogenase (3-oxo-cis-tetradec-5-enoyl-CoA), EC 1.1.1.n12, 4.2.1.119
   NAD + (R)-3-hydroxy-cis-tetradec-5-enoyl-CoA -> H+ + NADH + 3-oxo-cis-tetradec-5-enoyl-CoA  (peroxisome)
   Genes: FOX2 [I2H8L8_TETBL]

753. delta(3,5)-delta(2,4)-dienoyl-CoA isomerase (trans-3,cis-5-dodecadienoyl-CoA), EC 5.3.3.-
   trans-3,cis-5-dodecadienoyl-CoA -> trans-2,trans-4-dodecadienoyl-CoA  (peroxisome)
   Genes: DCI1 [YOR180C]

754. delta(3,5)-delta(2,4)-dienoyl-CoA isomerase (trans-3,cis-5-tetradecadienoyl-CoA), EC 5.3.3.-
   trans-3,cis-5-tetradecadienoyl-CoA -> trans-2,trans-4-tetradecadienoyl-CoA  (peroxisome)
   Genes: DCI1 [YOR180C]

755. lysoPA phosphatase (16:0), Golgi membrane, EC 3.1.3.-, 3.1.3.4
   H2O + 1-acyl-sn-glycerol 3-phosphate (16:0) -> phosphate + 1-monoglyceride (16:0)  (Golgi membrane)
   Genes: LPP1 [I2GW13_TETBL]

756. lysoPA phosphatase (16:1), Golgi membrane, EC 3.1.3.-, 3.1.3.4
   H2O + 1-acyl-sn-glycerol 3-phosphate (16:1) -> phosphate + 1-monoglyceride (16:1)  (Golgi membrane)
   Genes: LPP1 [I2GW13_TETBL]

757. lysoPA phosphatase (18:0), Golgi membrane, EC 3.1.3.-, 3.1.3.4
   H2O + 1-acyl-sn-glycerol 3-phosphate (18:0) -> phosphate + 1-monoglyceride (18:0)  (Golgi membrane)
   Genes: LPP1 [I2GW13_TETBL]

758. lysoPA phosphatase (18:1), Golgi membrane, EC 3.1.3.-, 3.1.3.4
   H2O + 1-acyl-sn-glycerol 3-phosphate (18:1) -> phosphate + 1-monoglyceride (18:1)  (Golgi membrane)
   Genes: LPP1 [I2GW13_TETBL]